L-valine degradation in Rhizobium vallis

Class: Amino-acid degradation. Proteins placed by automatic annotation (unreviewed entries).

Member: 3-hydroxyisobutyrate dehydrogenase (EC 1.1.1.31). Genes: mmsB (EFQ99_03060, A0A3S0RD13)
  3-hydroxy-2-methylpropanoate + NAD(+) = 2-methyl-3-oxopropanoate + NADH + H(+) [RHEA:17681]
